Polypeptide chain elongation in Sporosarcina pasteurii

Class: Protein biosynthesis. Proteins placed by automatic annotation (unreviewed entries).

Other members. Genes: efp (NCTC4822_01576, A0A380BQN1)
